One subsystem of EMBL GEMs Marinobacter nitratireducens AK21, a genome-scale metabolic model of Marinobacter nitratireducens AK21: 3 reactions and 5 genes.
The model file names no subsystems; reactions are grouped by the subsystem or pathway that their identifiers have in BiGG, VMH, KEGG or MetaCyc, so a group may be only a fragment of its pathway.

1. Fatty acid  CoA ligase  hexadecanoate, EC 6.2.1.3
   ATP + CoA + Hexadecanoate (n-C16:0) -> AMP + Palmitoyl-CoA (n-C16:0CoA) + Diphosphate  (cytosol)
   Genes: WP_036129380.1 or WP_036130308.1 or WP_036133788.1 or WP_036133805.1 or WP_081849433.1

2. Fatty acid  CoA ligase  hexadecenoate
   ATP + CoA + Hexadecenoate (n-C16:1) -> AMP + Hexadecenoyl-CoA (n-C16:1CoA) + Diphosphate  (cytosol)
   Genes: WP_036133788.1 or WP_036133805.1 or WP_081849433.1

3. Fatty acid  CoA ligase  octadecenoate
   ATP + CoA + Octadecenoate (n-C18:1) -> AMP + Octadecenoyl-CoA (n-C18:1CoA) + Diphosphate  (cytosol)
   Genes: WP_036133788.1 or WP_036133805.1 or WP_081849433.1

Subsystem: Fatty acid activation